Gut microbiome atlas model msp_1718: Inositol phosphate metabolism
Organism: unclassified Blautia (metagenomic species pangenome msp_1718)
6 reactions.
The model file names no subsystems; reactions are grouped by the subsystem or pathway that their identifiers have in BiGG, VMH, KEGG or MetaCyc, so a group may be only a fragment of its pathway.

1. myo-Inositol 1-phosphate phosphahydrolase (rxn00881), EC 3.1.3.25
   H2O + Inositol 1-phosphate → Phosphate + H+ + L-Inositol  (cytosol)

2. myo-Inositol 4-phosphate phosphahydrolase (rxn00882), EC 3.1.3.25
   H2O + Inositol 4-phosphate → Phosphate + H+ + L-Inositol  (cytosol)

3. 2,4,6/3,5-Pentahydroxycyclohexanone hydro-lyase (rxn02007), EC 4.2.1.44
   2-Inosose → H2O + DKDI  (cytosol)

4. rxn12147, EC 3.7.1.-, 3.7.1.22
   H2O + DKDI → H+ + 5-Deoxy glucuronic acid  (cytosol)

5. rxn12146, EC 5.3.1.-
   5-Deoxy glucuronic acid ⇌ DKH  (cytosol)

6. ATP:5-dehydro-2-deoxy-D-gluconate 6-phosphotransferase (rxn03023), EC 2.7.1.92
   ATP + 5-Dehydro-2-deoxy-D-gluconate → ADP + DKHP  (cytosol)